Organism: Dioscorea dumetorum
Source: MapMan bin assignment (PLAZA 5.0)

BASS family (9):
DDU521G0312 DDU739G0028 DDU906G0016 DDU903G0003 DDU509G0090 DDU124G0007 DDU739G0362 DDU002G0318 DDU739G0392

AEC family (38):
DDU004G0031, DDU011G0014, DDU014G0011, DDU047G0005, DDU050G0001, DDU059G0292, DDU075G0023, DDU102G0251, DDU179G0007, DDU190G0013, DDU192G0013, DDU272G0140, DDU273G0302, DDU324G0010, DDU352G0002, DDU358G0009, DDU412G0004, DDU440G0018, DDU469G0258, DDU473G0030, DDU477G0196, DDU477G0216, DDU524G0480, DDU528G0004, DDU613G0063,
DDU613G0425, DDU613G0698, DDU689G0037, DDU695G0029, DDU711G0006, DDU722G0007, DDU722G0011, DDU775G0028, DDU775G0195, DDU879G0002, DDU879G0017, DDU879G0521, DDU888G0046

MapMan bin: Solute transport > carrier-mediated transport > BART superfamily
Identifier: 24.2.5
Parent bin: Solute transport > carrier-mediated transport
Child terms with annotated genes: Solute transport > carrier-mediated transport > BART superfamily > BASS family (9); Solute transport > carrier-mediated transport > BART superfamily > AEC family (38)
